hydroxymethylpyrimidine salvage

Organism: Arabidopsis lyrata
Source: AlyrataCyc enzyme list, placed on PMN pathways by enzyme name (computationally predicted pathway/genome database)

Identifier: PWY-6910
Synonyms: HMP salvage
Pathway class: Thiamine Diphosphate Salvage
Linked pathways: 4-amino-2-methyl-5-(diphosphooxymethyl)pyrimidine -> hydroxymethylpyrimidine salvage -> 4-amino-2-methyl-5-diphosphomethylpyrimidine biosynthesis
Evidence in the reference record: experimental

Summary (from the reference record of this pathway):
General Background Thiamin diphosphate, also known as vitamin B1, is known to play a fundamental role in energy metabolism. It is an essential cofactor for a variety of enzymes such as transketolase, pyruvate dehydrogenase, pyruvate decarboxylase, and α-ketoglutarate dehydrogenase [PMID 15326535]. Its discovery followed from the original early research on the anti-beriberi factor found in rice bran. Beriberi, a neurological disease, was particularly prevalent in Asia, where the refining of rice resulted in the removal of the thiamin-containing husk. Thiamin is synthesized de novo by microorganisms, plants and some lower eukaryotes (e.g. Plasmodium), but not by higher eukaryotes, which must obtain it through their diet. About This Pathway Since the de novo biosynthesis of thiamin diphosphate is a very complex process, many organisms possess various salvage pathways thart enable them to rescue thiamin fragments obtained from the environment. This pathway describes the salvage of hydroxymethylpyrimidine (HMP), a degradation product of thiamin that can be generated by thiaminase enzymes. The salvaged HMP is phosphorylated to form 4-amino-2-methyl-5-diphosphomethylpyrimidine, which is incorporated into the de novo thiamin biosynthetic pathway [PMID 18054064]. In most cases the salvage reaction is catalyzed by the biosynthetic enzyme that catalyzes the following reaction, which is part of the de novo pathway.

Steps:
1. ATP + 4-amino-2-methyl-5-pyrimidinemethanol => H+ + ADP + 4-amino-2-methyl-5-(phosphooxymethyl)pyrimidine (EC 2.7.1.49; OHMETPYRKIN-RXN)
   enzyme: hydroxymethylpyrimidine kinase, encoded by AL1G36500
2. 4-amino-2-methyl-5-(phosphooxymethyl)pyrimidine + ATP => 4-amino-2-methyl-5-(diphosphooxymethyl)pyrimidine + ADP (EC 2.7.4.7; PYRIMSYN3-RXN)
   enzyme: phosphomethylpyrimidine kinase, encoded by AL1G36500

Genes (1): AL1G36500
